Coenzyme A biosynthesis in Bifidobacterium leontopitheci

Class: Cofactor biosynthesis. Proteins placed by automatic annotation (unreviewed entries).

Sub-pathway: CoA from (R)-pantothenate
Step 1 of 5: pantothenate kinase (EC 2.7.1.33). Genes: coaX (F7D09_2089, A0A6I1GGA5)
  (R)-pantothenate + ATP = (R)-4'-phosphopantothenate + ADP + H(+) [RHEA:16373]
Step 4 of 5: pantetheine-phosphate adenylyltransferase (EC 2.7.7.3). Genes: coaD (F7D09_1260, A0A6I1GLM2)
  (R)-4'-phosphopantetheine + ATP + H(+) = 3'-dephospho-CoA + diphosphate [RHEA:19801]
Step 5 of 5: dephospho-CoA kinase (EC 2.7.1.24). Genes: coaE (F7D09_1415, A0A6I1GEL5)
  3'-dephospho-CoA + ATP = ADP + CoA + H(+) [RHEA:18245]
